Pectin degradation in Solitalea longa

Class: Glycan metabolism. Proteins placed by automatic annotation (unreviewed entries).

Sub-pathway: 2-dehydro-3-deoxy-D-gluconate from pectin
Step 1 of 5: pectinesterase (EC 3.1.1.11). Genes: C3K47_13900 (A0A2S5A0J8)
  [(1->4)-alpha-D-galacturonosyl methyl ester](n) + n H2O = [(1->4)-alpha-D-galacturonosyl](n) + n methanol + n H(+) [RHEA:22380]
Step 4 of 5: 5-dehydro-4-deoxy-D-glucuronate isomerase (EC 5.3.1.17). Genes: kduI (C3K47_13915, A0A2S5A0R1)
  5-dehydro-4-deoxy-D-glucuronate = 3-deoxy-D-glycero-2,5-hexodiulosonate [RHEA:23896]
